One subsystem of EMBL GEMs Chondromyces crocatus Cm c5, a genome-scale metabolic model of Chondromyces crocatus Cm c5: 3 reactions and 4 genes.
The model file names no subsystems; reactions are grouped by the subsystem or pathway that their identifiers have in BiGG, VMH, KEGG or MetaCyc, so a group may be only a fragment of its pathway.

1. Betaine-aldehyde dehydrogenase, EC 1.2.1.8
   Betaine aldehyde + H2O + NAD+ → Glycine betaine + 2 H+ + NADH  (cytosol)
   Genes: WP_050433457.1

2. L-cysteine, EC 4.2.1.22
   Hydrogen sulfide + L-Serine → L-Cysteine + H2O  (cytosol)
   Genes: WP_050429601.1

3. Glycine-cleavage complex, EC 1.4.4.2
   Glycine + H+ + Lipoylprotein → CO2 + S Aminomethyldihydrolipoylprotein  (cytosol)
   Genes: WP_050429481.1 and WP_050431477.1

Subsystem: Glycine, serine and threonine metabolism